Oxidative phosphorylation in Actinomadura rayongensis

Class: Energy metabolism. Proteins placed by automatic annotation (unreviewed entries).

Member: cytochrome-c oxidase (EC 7.1.1.9). Genes: ctaD (GQ466_07575, A0A6I4W3C5), ctaD (GQ466_03820, A0A6I4W404)
  4 Fe(II)-[cytochrome c] + O2 + 8 H(+)(in) = 4 Fe(III)-[cytochrome c] + 2 H2O + 4 H(+)(out) [RHEA:11436]
